Protein homeostasis > ubiquitin-proteasome system > ubiquitin-fold protein conjugation > UFM conjugation
Spirodela polyrhiza, MapMan bin assignment (PLAZA 5.0)

Identifier: 19.2.2.6
Parent bin: Protein homeostasis > ubiquitin-proteasome system > ubiquitin-fold protein conjugation
Child terms with annotated genes: Protein homeostasis > ubiquitin-proteasome system > ubiquitin-fold protein conjugation > UFM conjugation > ubiquitin-fold protein (UFM) (1); Protein homeostasis > ubiquitin-proteasome system > ubiquitin-fold protein conjugation > UFM conjugation > UFM-activating E1 protein (1); Protein homeostasis > ubiquitin-proteasome system > ubiquitin-fold protein conjugation > UFM conjugation > UFM-conjugation E2 protein (1); Protein homeostasis > ubiquitin-proteasome system > ubiquitin-fold protein conjugation > UFM conjugation > UFM-ligase E3 protein (1)

Protein homeostasis > ubiquitin-proteasome system > ubiquitin-fold protein conjugation > UFM conjugation > ubiquitin-fold protein (UFM) (1):
Spipo13G0009200

Protein homeostasis > ubiquitin-proteasome system > ubiquitin-fold protein conjugation > UFM conjugation > UFM-activating E1 protein (1):
Spipo13G0026100

Protein homeostasis > ubiquitin-proteasome system > ubiquitin-fold protein conjugation > UFM conjugation > UFM-conjugation E2 protein (1):
Spipo0G0023700

Protein homeostasis > ubiquitin-proteasome system > ubiquitin-fold protein conjugation > UFM conjugation > UFM-ligase E3 protein (1):
Spipo23G0027500
